One subsystem of EMBL GEMs Ochrovirga pacifica S85, a genome-scale metabolic model of Ochrovirga pacifica S85: 65 reactions and 4 genes.
The model file names no subsystems; reactions are grouped by the subsystem or pathway that their identifiers have in BiGG, VMH, KEGG or MetaCyc, so a group may be only a fragment of its pathway.

1. Acetate transport via diffusion (extracellular to periplasm)
   Acetate [extracellular space] <=> Acetate [periplasm]
   Genes: WP_050809597.1

2. D-alanyl-D-alanine (DalaDala) transport via diffusion (extracellular to periplasm)
   D-Alanyl-D-alanine [extracellular space] <=> D-Alanyl-D-alanine [periplasm]

3. L-arabinose transport via diffusion (extracellular to periplasm)
   L-Arabinose [extracellular space] <=> L-Arabinose [periplasm]

4. L-asparagine transport via diffusion (extracellular to periplasm)
   L-Asparagine [extracellular space] <=> L-Asparagine [periplasm]

5. Arsenite transport via diffusion (extracellular to periplasm)
   Arsenite [extracellular space] <=> Arsenite [periplasm]

6. Butyrate transport via diffusion (extracellular to periplasm)
   Butyrate (n-C4:0) [extracellular space] <=> Butyrate (n-C4:0) [periplasm]
   Genes: WP_050809597.1

7. Calcium (Ca+2) transport via diffusion (extracellular to periplasm), EC 3.6.3.8
   Calcium [extracellular space] <=> Calcium [periplasm]
   Genes: WP_050809597.1

8. Cadmium (Cd+2) transport via diffusion (extracellular to periplasm)
   Cadmium [extracellular space] <=> Cadmium [periplasm]
   Genes: WP_050809597.1

9. Choline transport via diffusion (extracellular to periplasm)
   Choline [extracellular space] <=> Choline [periplasm]

10. Cellobiose transport transport via diffusion extracellular to periplasm
   Cellobiose [extracellular space] <=> Cellobiose [periplasm]
   Genes: WP_010136465.1

11. Cellobiose transport via permease
   Cellobiose [periplasm] => Cellobiose [cytosol]

12. Chloride (Cl-1) transport via diffusion (extracellular to periplasm)
   Chloride [extracellular space] <=> Chloride [periplasm]
   Genes: WP_050809597.1

13. CO2 transport via diffusion (extracellular to periplasm)
   CO2 [extracellular space] <=> CO2 [periplasm]
   Genes: WP_050809597.1

14. Cobalt (Co+2) transport via diffusion (extracellular to periplasm)
   Co2+ [extracellular space] <=> Co2+ [periplasm]
   Genes: WP_050809597.1

15. Copper (Cu+2) transport via diffusion (extracellular to periplasm)
   Cu2+ [extracellular space] <=> Cu2+ [periplasm]
   Genes: WP_050809597.1

16. Copper (Cu+1) transport via diffusion (extracellular to periplasm)
   Cu+ [extracellular space] <=> Cu+ [periplasm]
   Genes: WP_050809597.1

17. D-Alanine transport via diffusion (extracellular to periplasm)
   D-Alanine [extracellular space] <=> D-Alanine [periplasm]

18. D-arabinose transport via diffusion (extracellular to periplasm)
   D Arabinose [extracellular space] <=> D Arabinose [periplasm]
   Genes: WP_010136465.1

19. Deoxyribose transport via diffusion extracellular to periplasm
   Deoxyribose [extracellular space] <=> Deoxyribose [periplasm]

20. Ethanolamine transport via diffusion (extracellular)
   Ethanolamine [extracellular space] <=> Ethanolamine [periplasm]

21. Ethanol transport via diffusion (extracellular to periplasm)
   Ethanol [extracellular space] <=> Ethanol [periplasm]
   Genes: WP_050809597.1

22. Formaldehyde transport via diffusion (extracellular to periplasm)
   Formaldehyde [extracellular space] <=> Formaldehyde [periplasm]

23. Iron (II) transport via diffusion (extracellular to periplasm)
   Fe2+ [extracellular space] <=> Fe2+ [periplasm]
   Genes: WP_050809597.1

24. Iron (III) transport via diffusion (extracellular to periplasm)
   Fe3+ [extracellular space] <=> Fe3+ [periplasm]
   Genes: WP_050809597.1

25. Formate transport via diffusion (extracellular to periplasm)
   Formate [extracellular space] <=> Formate [periplasm]
   Genes: WP_050809597.1

26. L-fucose transport via diffusion (extracellular to periplasm)
   L-Fucose [extracellular space] <=> L-Fucose [periplasm]

27. D-glucose 1-phosphate transport via diffusion
   D-Glucose 1-phosphate [extracellular space] <=> D-Glucose 1-phosphate [periplasm]

28. Glycero-3-phosphocholine transport via diffusion (extracellular to periplasm)
   Sn-Glycero-3-phosphocholine [extracellular space] <=> Sn-Glycero-3-phosphocholine [periplasm]

29. Glycerophoglycerol transport via diffusion (extracellular to periplasm)
   Glycerophosphoglycerol [extracellular space] <=> Glycerophosphoglycerol [periplasm]

30. Glycero-3-phospho-1-inositol transport via diffusion (extracellular to periplasm)
   Sn-Glycero-3-phospho-1-inositol [extracellular space] <=> Sn-Glycero-3-phospho-1-inositol [periplasm]

31. Glycerophosphserine transport via diffusion (extracellular to periplasm)
   Glycerophosphoserine [extracellular space] <=> Glycerophosphoserine [periplasm]

32. D-galactose 1-phosphate transport via diffusion (extracellular to periplasm)
   Alpha-D-Galactose 1-phosphate [extracellular space] <=> Alpha-D-Galactose 1-phosphate [periplasm]

33. D-galactose transport via diffusion (extracellular to periplasm)
   D-Galactose [extracellular space] <=> D-Galactose [periplasm]

34. D-galacturonate transport via diffusion (extracellular to periplasm)
   D-Galacturonate [extracellular space] <=> D-Galacturonate [periplasm]
   Genes: WP_050809597.1

35. Glucose transport via diffusion (extracellular to periplasm)
   D-Glucose [extracellular space] <=> D-Glucose [periplasm]

36. D-glucuronat transport via diffusion (extracellular to periplasm)
   D-Glucuronate [extracellular space] <=> D-Glucuronate [periplasm]
   Genes: WP_050809597.1

37. Glycerol transport via diffusion (extracellular to periplasm)
   Glycerol [extracellular space] <=> Glycerol [periplasm]
   Genes: WP_050809597.1

38. Glutathione transport via diffusion (extracellular to periplasm)
   Reduced glutathione [extracellular space] <=> Reduced glutathione [periplasm]

39. H2O transport via diffusion (extracellular to periplasm)
   H2O [extracellular space] <=> H2O [periplasm]
   Genes: WP_010135129.1 or WP_010135842.1 or WP_050809597.1 (can also be spontaneous)

40. H2s transport via diffusion (extracellular to periplasm)
   Hydrogen sulfide [extracellular space] <=> Hydrogen sulfide [periplasm]

41. Hydrogen transport via diffusion (extracellular to periplasm)
   H2 [extracellular space] <=> H2 [periplasm]
   Genes: WP_050809597.1

42. Proton transport via diffusion (extracellular to periplasm)
   H+ [extracellular space] <=> H+ [periplasm]
   Genes: WP_050809597.1

43. Hypoxanthine transport via diffusion (extracellular to periplasm)
   Hypoxanthine [extracellular space] <=> Hypoxanthine [periplasm]
   Genes: WP_050809597.1

44. L-isoleucine transport via diffusion (extracellular to periplasm)
   L-Isoleucine [extracellular space] <=> L-Isoleucine [periplasm]
   Genes: WP_050809597.1

45. Potassium transport via diffusion (extracellular to periplasm)
   Potassium [extracellular space] <=> Potassium [periplasm]
   Genes: WP_050809597.1

46. L-alanyl-L-glutamate transport via diffusion (extracellular to periplasm)
   L-alanine-L-glutamate [extracellular space] <=> L-alanine-L-glutamate [periplasm]

47. L-leucine transport via diffusion (extracellular to periplasm)
   L-Leucine [extracellular space] <=> L-Leucine [periplasm]
   Genes: WP_050809597.1

48. L-lysine transport via diffusion (extracellular to periplasm)
   L-Lysine [extracellular space] <=> L-Lysine [periplasm]
   Genes: WP_050809597.1

49. Methanol transport via diffusion (extracellular to periplasm)
   Methanol [extracellular space] <=> Methanol [periplasm]
   Genes: WP_050809597.1

50. Sodium transport via diffusion (extracellular to periplasm)
   Sodium [extracellular space] <=> Sodium [periplasm]
   Genes: WP_050809597.1

51. Ammonia transport via diffusion (extracellular to periplasm)
   Ammonium [extracellular space] <=> Ammonium [periplasm]
   Genes: WP_050809597.1 (can also be spontaneous)

52. Nickel transport via diffusion (extracellular to periplasm)
   Nickel [extracellular space] <=> Nickel [periplasm]
   Genes: WP_050809597.1

53. Nitrite transport via diffusion (extracellular to periplasm)
   Nitrite [extracellular space] <=> Nitrite [periplasm]
   Genes: WP_050809597.1

54. Nitrate transport via diffusion (extracellular to periplasm)
   Nitrate [extracellular space] <=> Nitrate [periplasm]
   Genes: WP_050809597.1

55. Phosphate transport via diffusion (extracellular to periplasm)
   Phosphate [extracellular space] <=> Phosphate [periplasm]
   Genes: WP_050809597.1

56. Propionate transport via diffusion
   Propionate (n-C3:0) [extracellular space] <=> Propionate (n-C3:0) [periplasm]
   Genes: WP_050809597.1

57. L-Prolinylglycine transport via diffusion (extracellular to periplasm)
   L-Prolinylglycine [extracellular space] <=> L-Prolinylglycine [periplasm]

58. Pyruvate transport via diffusion (extracellular to periplasm)
   Pyruvate [extracellular space] <=> Pyruvate [periplasm]
   Genes: WP_050809597.1

59. Salmochelin SX via diffusion extracellular to periplasm
   Salmochelin-SX [extracellular space] <=> Salmochelin-SX [periplasm]

60. L-serine transport via diffusion (extracellular to periplasm)
   L-Serine [extracellular space] <=> L-Serine [periplasm]

61. Sulfite transport via diffusion (extracellular to periplasm)
   Sulfite [extracellular space] <=> Sulfite [periplasm]
   Genes: WP_050809597.1

62. Sulfate transport via diffusion (extracellular to periplasm)
   Sulfate [extracellular space] <=> Sulfate [periplasm]
   Genes: WP_050809597.1

63. L-valine transport via diffusion (extracellular to periplasm)
   L-Valine [extracellular space] <=> L-Valine [periplasm]
   Genes: WP_050809597.1

64. D-xylose transport via diffusion (extracellular to periplasm)
   D-Xylose [extracellular space] <=> D-Xylose [periplasm]

65. Zinc (Zn+2) transport via diffusion (extracellular to periplasm)
   Zinc [extracellular space] <=> Zinc [periplasm]
   Genes: WP_050809597.1

Subsystem: Transport, Outer Membrane Porin